Organism: Robiginitalea biformata HTCC2501, genome GCF_000024125.1 (Bacteroidota); 7 of 12 orthologous groups of one pathway present.

- MenF, Isochorismate synthase (COG1169; EC 5.4.4.2): RB2501_RS12020 (WP_015755110.1, 359 aa)
  chorismate = isochorismate
- MenD, 2-succinyl-5-enolpyruvyl-6-hydroxy-3-cyclohexene-1-carboxylate synthase (COG1165; EC 2.2.1.9): RB2501_RS12015 (WP_015755109.1, 585 aa)
  isochorismate + 2-oxoglutarate + H(+) = 5-enolpyruvoyl-6-hydroxy-2-succinyl-cyclohex-3-ene-1-carboxylate + CO2
- MenH, 2-succinyl-6-hydroxy-2,4-cyclohexadiene-1-carboxylate synthase (COG0596; EC 4.2.99.20): RB2501_RS01110 (WP_148214263.1, 316 aa), RB2501_RS01175 (WP_012813822.1, 762 aa), RB2501_RS06680 (WP_015754003.1, 283 aa), RB2501_RS07175 (WP_148214310.1, 470 aa), RB2501_RS07435 (WP_015754152.1, 358 aa), RB2501_RS08440 (WP_015754359.1, 281 aa), RB2501_RS13105 (WP_041327850.1, 277 aa), RB2501_RS15275 (WP_015755776.1, 254 aa), RB2501_RS15650 (WP_015755853.1, 256 aa)
  5-enolpyruvoyl-6-hydroxy-2-succinyl-cyclohex-3-ene-1-carboxylate = (1R,6R)-6-hydroxy-2-succinyl-cyclohexa-2,4-diene-1-carboxylate + pyruvate
- MenE/FadK, O-succinylbenzoic acid-CoA ligase (COG0318; EC 6.2.1.26): RB2501_RS05655 (WP_015753802.1, 501 aa), RB2501_RS11965 (WP_015755098.1, 362 aa)
  2-succinylbenzoate + ATP + CoA = 2-succinylbenzoyl-CoA + AMP + diphosphate
- MenB, 1,4-dihydroxy-2-naphthoyl-CoA synthase (COG0447; EC 4.1.3.36): RB2501_RS11315 (WP_015754959.1, 280 aa)
  2-succinylbenzoyl-CoA + H(+) = 1,4-dihydroxy-2-naphthoyl-CoA + H2O
- FadM, 1,4-dihydroxy-2-naphthoyl-CoA hydrolase (COG0824; EC 3.1.2.28): RB2501_RS04350 (WP_015753535.1, 156 aa), RB2501_RS12125 (WP_015755131.1, 131 aa), RB2501_RS12365 (WP_015755180.1, 133 aa)
  1,4-dihydroxy-2-naphthoyl-CoA + H2O = 1,4-dihydroxy-2-naphthoate + CoA + H(+)
- MenA, 1,4-dihydroxy-2-naphthoate polyprenyltransferase (COG1575; EC 2.5.1.74): RB2501_RS11995 (WP_015755105.1, 302 aa)
  an all-trans-polyprenyl diphosphate + 1,4-dihydroxy-2-naphthoate + H(+) = a 2-demethylmenaquinol + CO2 + diphosphate
Not found in this genome: MenC (COG1441), MqnA (COG1427), Add (COG1816), MtnN (COG0775), MqnD (COG2107)

Pathway or system: Menaquinone biosynthesis.
